Pathway: DNA replication - Rhodanobacter glycinis
KEGG pathway rgl03030
Organism: Rhodanobacter glycinis (Prokaryotes > Bacteria > other Gammaproteobacteria > Rhodanobacter)
Projected from a reference pathway through KEGG orthologs, so not all of it need apply to this organism.
Only part of this genome's gene assignments is listed here.
Class: Genetic Information Processing > Replication and repair

Genes
- ligA (CS053_11115): NAD-dependent DNA ligase LigA [K01972; EC 6.5.1.2]
- ligB (CS053_17170): NAD-dependent DNA ligase LigB [K01972; EC 6.5.1.2]
- CS053_02755: DNA primase [K02316; EC 2.7.7.101]
- polA (CS053_16970): DNA polymerase I [K02335; EC 2.7.7.7]
- dnaE (CS053_13340): DNA polymerase III subunit alpha [K02337; EC 2.7.7.7]
- dnaN (CS053_00580): DNA polymerase III subunit beta [K02338; EC 2.7.7.7]
- CS053_14645: DNA polymerase III subunit chi [K02339; EC 2.7.7.7]
- holA (CS053_05770): DNA polymerase III subunit delta [K02340; EC 2.7.7.7]
- holB (CS053_09195): DNA polymerase III subunit delta' [K02341; EC 2.7.7.7]
- CS053_01720: 3'-5' exonuclease [K02342; EC 2.7.7.7]
- dnaQ (CS053_10635): DNA polymerase III subunit epsilon [K02342; EC 2.7.7.7]
- CS053_09080: DNA polymerase III subunit gamma/tau [K02343; EC 2.7.7.7]
- ssb (CS053_16180): single-stranded DNA-binding protein [K03111]
- rnhA (CS053_10640): ribonuclease HI [K03469; EC 3.1.26.4]
- rnhB (CS053_13330): ribonuclease HII [K03470; EC 3.1.26.4]
